Chorismate biosynthesis in Stygiolobus caldivivus

Class: Metabolic intermediate biosynthesis. Proteins placed by automatic annotation (unreviewed entries).

Sub-pathway: chorismate from D-erythrose 4-phosphate and phosphoenolpyruvate
Step 2 of 7: 3-dehydroquinate synthase (EC 4.2.3.4). Genes: aroB (KN1_07620, A0A8D5ZIJ9)
  7-phospho-2-dehydro-3-deoxy-D-arabino-heptonate = 3-dehydroquinate + phosphate [RHEA:21968]
Step 3 of 7: 3-dehydroquinate dehydratase (EC 4.2.1.10). Genes: aroD (KN1_07570, A0A8D5U4S5)
  3-dehydroquinate = 3-dehydroshikimate + H2O [RHEA:21096]
Step 4 of 7: shikimate dehydrogenase (NADP(+)) (EC 1.1.1.25). Genes: aroE (KN1_07610, A0A8D5ZH83)
  shikimate + NADP(+) = 3-dehydroshikimate + NADPH + H(+) [RHEA:17737]
Step 5 of 7: shikimate kinase (EC 2.7.1.71). Genes: aroK (KN1_07590, A0A8D5U566)
  shikimate + ATP = 3-phosphoshikimate + ADP + H(+) [RHEA:13121]
Step 6 of 7: 3-phosphoshikimate 1-carboxyvinyltransferase (EC 2.5.1.19). Genes: aroA (KN1_07580, A0A8D5U4U7)
  3-phosphoshikimate + phosphoenolpyruvate = 5-O-(1-carboxyvinyl)-3-phosphoshikimate + phosphate [RHEA:21256]
Step 7 of 7: chorismate synthase (EC 4.2.3.5). Genes: aroC (KN1_07600, A0A8D5ZE49)
  5-O-(1-carboxyvinyl)-3-phosphoshikimate = chorismate + phosphate [RHEA:21020]
